Organism: Brassica napus
Source: MapMan bin assignment (PLAZA 5.0)

Genes assigned to this bin (19):
A02p07220, A03p11790, A03p59990, A03p60020, A04p06060, A07p19230, A07p26100, A07p26110, A09p46530, A09p54680, C01p33370, C02p12600, C03p13840, C04p30410, C04p39030, C04p57950, C06p28420, C08p28860, C08p37580

MapMan bin: Carbohydrate metabolism > nucleotide sugar biosynthesis > UDP-D-xylose biosynthesis > UDP-D-glucuronic acid decarboxylase
Identifier: 3.13.5.1
Parent bin: Carbohydrate metabolism > nucleotide sugar biosynthesis > UDP-D-xylose biosynthesis
